# Base excision repair - Microvirgula aerodenitrificans
KEGG pathway maer03410
Organism: Microvirgula aerodenitrificans (Prokaryotes > Bacteria > Betaproteobacteria > Microvirgula)
The steps and any description are KEGG's general ones. This genome's genes are matched to them by orthology.
Class: Genetic Information Processing > Replication and repair

Genes:
  nth (DAI18_16330): endonuclease III [K10773; EC 3.2.2.-, 4.2.99.18]
  DAI18_06515: uracil-DNA glycosylase [K03648; EC 3.2.2.27]
  DAI18_02240: single-stranded DNA-binding protein [K10800; EC 3.2.2.-]
  mutY (DAI18_03705): A/G-specific adenine glycosylase [K03575; EC 3.2.2.31]
  DAI18_09075: bifunctional DNA-formamidopyrimidine glycosylase/DNA-(apurinic or apyrimidinic site) lyase [K10563; EC 3.2.2.23, 4.2.99.18]
  DAI18_15785: DNA-3-methyladenine glycosylase 2 family protein [K01247; EC 3.2.2.21]
  DAI18_04440: DNA-3-methyladenine glycosylase I [K01246; EC 3.2.2.20]
  DAI18_03835: uracil-DNA glycosylase [K21929; EC 3.2.2.27]
  xth (DAI18_03665): exodeoxyribonuclease III [K01142; EC 3.1.11.2]
  xth (DAI18_07370): exodeoxyribonuclease III [K01142; EC 3.1.11.2]
  DAI18_08470: DNA polymerase I [K02335; EC 2.7.7.7]
  ligA (DAI18_02825): DNA ligase [K01972; EC 6.5.1.2]
